Gut microbiome atlas model msp_1983: Streptomycin biosynthesis
Organism: unclassified Prevotella (metagenomic species pangenome msp_1983)
8 reactions.
The model file names no subsystems; reactions are grouped by the subsystem or pathway that their identifiers have in BiGG, VMH, KEGG or MetaCyc, so a group may be only a fragment of its pathway.

1. ATP:D-glucose 6-phosphotransferase (rxn00216), EC 2.7.1.1, 2.7.1.2
   ATP + D-Glucose -> ADP + D-glucose-6-phosphate  (cytosol)

2. 1D-myo-inositol-3-phosphate lyase (isomerizing) (rxn05072), EC 5.5.1.4
   D-glucose-6-phosphate <-> Inositol 3-phosphate  (cytosol)

3. 1D-myo-Inositol 3-phosphate phosphahydrolase (rxn00883), EC 3.1.3.25
   H2O + Inositol 3-phosphate -> Phosphate + H+ + L-Inositol  (cytosol)

4. myo-Inositol:NAD+ 2-oxidoreductase (rxn00879), EC 1.1.1.18
   NADH + H+ + 2-Inosose -> NAD + L-Inositol  (cytosol)

5. dTTP:alpha-D-glucose-1-phosphate thymidylyltransferase (rxn01675), EC 2.7.7.24, 2.7.7.33
   Glucose-1-phosphate + TTP <-> PPi + dTDPglucose  (cytosol)

6. dTDPglucose 4,6-hydro-lyase (rxn01997), EC 4.2.1.46
   dTDPglucose -> H2O + dTDP-4-oxo-6-deoxy-D-glucose  (cytosol)

7. dTDP-4-dehydro-6-deoxy-D-glucose 3,5-epimerase (rxn02000), EC 5.1.3.13
   dTDP-4-oxo-6-deoxy-D-glucose <-> dTDP-4-oxo-L-rhamnose  (cytosol)

8. dTDP-6-deoxy-L-mannose:NADP+ 4-oxidoreductase (rxn02003), EC 1.1.1.133
   NADPH + H+ + dTDP-4-oxo-L-rhamnose -> NADP + dTDP-rhamnose  (cytosol)